Thiamine diphosphate biosynthesis in Cysteiniphilum litorale

Class: Cofactor biosynthesis. Proteins placed by automatic annotation (unreviewed entries).

Sub-pathway: thiamine phosphate from 4-amino-2-methyl-5-diphosphomethylpyrimidine and 4-methyl-5-(2-phosphoethyl)-thiazole
Step 1 of 1: thiamine phosphate synthase (EC 2.5.1.3). Genes: thiDE (GCM10010995_23980, A0A8J2Z6G8)
  2-(2-carboxy-4-methylthiazol-5-yl)ethyl phosphate + 4-amino-2-methyl-5-(diphosphooxymethyl)pyrimidine + 2 H(+) = thiamine phosphate + CO2 + diphosphate [RHEA:47848]
  2-[(2R,5Z)-2-carboxy-4-methylthiazol-5(2H)-ylidene]ethyl phosphate + 4-amino-2-methyl-5-(diphosphooxymethyl)pyrimidine + 2 H(+) = thiamine phosphate + CO2 + diphosphate [RHEA:47844]
  4-methyl-5-(2-phosphooxyethyl)-thiazole + 4-amino-2-methyl-5-(diphosphooxymethyl)pyrimidine + H(+) = thiamine phosphate + diphosphate [RHEA:22328]

Not placed at a step:
Member: phosphomethylpyrimidine synthase (EC 4.1.99.17). Genes: thiC (GCM10010995_24030, A0A8J2Z678)
  5-amino-1-(5-phospho-beta-D-ribosyl)imidazole + S-adenosyl-L-methionine = 4-amino-2-methyl-5-(phosphooxymethyl)pyrimidine + CO + 5'-deoxyadenosine + formate + L-methionine + 3 H(+) [RHEA:24840]
Member: thiazole synthase (EC 2.8.1.10). Genes: thiG (GCM10010995_24000, A0A8J2Z6C9)
  [ThiS sulfur-carrier protein]-C-terminal-Gly-aminoethanethioate + 2-iminoacetate + 1-deoxy-D-xylulose 5-phosphate = [ThiS sulfur-carrier protein]-C-terminal Gly-Gly + 2-[(2R,5Z)-2-carboxy-4-methylthiazol-5(2H)-ylidene]ethyl phosphate + 2 H2O + H(+) [RHEA:26297]
